Galactose metabolism in Armadillidium nasatum

Class: Carbohydrate metabolism. Proteins placed by automatic annotation (unreviewed entries).

Member: UDP-glucose--hexose-1-phosphate uridylyltransferase (EC 2.7.7.12). Genes: Galt (Anas_01364, A0A5N5TI30)
  alpha-D-galactose 1-phosphate + UDP-alpha-D-glucose = alpha-D-glucose 1-phosphate + UDP-alpha-D-galactose [RHEA:13989]
Member: UDP-glucose 4-epimerase (EC 5.1.3.2); UDP-N-acetylglucosamine 4-epimerase (EC 5.1.3.7). Genes: Gale_0 (Anas_08883, A0A5N5SXS7)
  UDP-alpha-D-glucose = UDP-alpha-D-galactose [RHEA:22168]
  UDP-N-acetyl-alpha-D-glucosamine = UDP-N-acetyl-alpha-D-galactosamine [RHEA:20517]
Member: aldose 1-epimerase (EC 5.1.3.3). Genes: Galm (Anas_09307, A0A5N5T2I5), Anas_10664 (A0A5N5TLF9)
  alpha-D-galactose = beta-D-galactose [RHEA:28675]
